Carbohydrate-active enzymes of one genome, by CAZy family (locus or protein name [GenBank protein]).
Glycoside Hydrolases (GH) in 11 proteins; GlycosylTransferases (GT) in 19 proteins; Carbohydrate Esterases (CE) in 1 proteins; Carbohydrate-Binding Modules (CBM) in 5 proteins

GH3
  TQH59_02580 (NagZ) [WQN47896.1]
GH23
  TQH59_14365 [WQN47063.1]
  TQH59_04480 [WQN48222.1]
  TQH59_04495 [WQN48225.1]
  TQH59_08185 [WQN48869.1]
GH23+CBM50+CBM50+CBM50+CBM50+CBM50+CBM50+CBM50+CBM50
  TQH59_11375 [WQN46545.1]
GH25
  TQH59_00960 [WQN48915.1]
GH103
  TQH59_04940 (MltB) [WQN48294.1]
  TQH59_16430 [WQN47416.1]
GHnc
  TQH59_10660 (MltG) [WQN46418.1]
  TQH59_04935 [WQN48293.1]
GT2
  TQH59_00430 [WQN47527.1]
GT2+GT2
  TQH59_13945 [WQN49033.1]
GT4
  TQH59_00375 [WQN47517.1]
  TQH59_00445 [WQN47530.1]
  TQH59_14080 [WQN47014.1]
  TQH59_00450 [WQN47531.1]
  TQH59_00365 [WQN47515.1]
  TQH59_00370 [WQN47516.1]
GT19
  TQH59_06860 (LpxB) [WQN48622.1]
GT28
  TQH59_15860 (MurG) [WQN47319.1]
GT30
  TQH59_15735 [WQN47295.1]
GT32
  TQH59_13935 [WQN46989.1]
GT51
  TQH59_15210 (PonA) [WQN47210.1]
  TQH59_05255 (MrcB) [WQN48344.1]
  TQH59_11940 (MtgA) [WQN46648.1]
GT119
  TQH59_01185 (FtsW) [WQN47648.1]
  TQH59_06625 (RodA) [WQN48581.1]
GTnc
  TQH59_00260 [WQN47497.1]
  TQH59_00440 [WQN47529.1]
CE11
  TQH59_15830 (LpxC) [WQN47313.1]
CBM50
  TQH59_00870 [WQN47597.1]
  TQH59_00725 [WQN47570.1]
  TQH59_11420 [WQN46554.1]
  TQH59_03655 (LysM) [WQN48081.1]

The entry described above is Acinetobacter junii FAHZZU3567hy.